Organism: Hyalomma excavatum. Proteins placed by automatic annotation (unreviewed entries).

Member: tRNA 4-demethylwyosine synthase (AdoMet-dependent) (EC 4.1.3.44). Genes: A0A131XHP2
  N(1)-methylguanosine(37) in tRNA(Phe) + pyruvate + S-adenosyl-L-methionine = 4-demethylwyosine(37) in tRNA(Phe) + 5'-deoxyadenosine + L-methionine + CO2 + H2O [RHEA:36347]

Pathway: wybutosine-tRNA(Phe) biosynthesis (trna modification) in Hyalomma excavatum.
